Proline biosynthesis in Bacillus cereus ATCC 14579

Genome GCF_000007825.1 (Bacilli); 3 of 4 orthologous groups present.

- ProB, Glutamate 5-kinase (COG0263; EC 2.7.2.11): BC_RS14895 (WP_000744805.1, 367 aa)
- ProC, Pyrroline-5-carboxylate reductase (COG0345; EC 1.5.1.2): BC_RS01120 (WP_000956251.1, 267 aa), BC_RS14900 (WP_000360723.1, 272 aa), BC_RS15565 (WP_001041291.1, 272 aa), BC_RS20640 (WP_000027249.1, 279 aa), BC_RS21605 (WP_001020554.1, 275 aa)
- OCDMu, Ornithine cyclodeaminase (COG2423; EC 4.3.1.12): BC_RS04545 (WP_000960316.1, 325 aa)
Not found in this genome: ProA (COG0014)
